Pathway: Propanoate metabolism - Deinococcus peraridilitoris
KEGG pathway dpd00640
Organism: Deinococcus peraridilitoris (Prokaryotes > Bacteria > Deinococcota > Deinococcus)
Derived from the reference map by orthology, which does not show that the pathway is active here.
Only part of this genome's gene assignments is listed here.
Class: Metabolism > Carbohydrate metabolism

## Propanoyl-CoA metabolism, propanoyl-CoA => succinyl-CoA (module M00741, partly present)
Step 1: Propanoyl-CoA => (S)-Methylmalonyl-CoA. Reaction R01859.
Step 2: (S)-Methylmalonyl-CoA <=> (R)-Methylmalonyl-CoA. (R)-Methylmalonyl-CoA <=> (S)-Methylmalonyl-CoA (R02765, EC 5.1.99.1). Catalysed by methylmalonyl-CoA/ethylmalonyl-CoA epimerase: Deipe_0843.
Step 3: (R)-Methylmalonyl-CoA <=> Succinyl-CoA (R00833, EC 5.4.99.2). Catalysed by methylmalonyl-CoA mutase, N-terminal domain: Deipe_3377; methylmalonyl-CoA mutase, C-terminal domain: Deipe_0323.

## Further reactions
(Z)-But-2-ene-1,2,3-tricarboxylate <=> (2S,3R)-3-Hydroxybutane-1,2,3-tricarboxylate. (2S,3R)-3-Hydroxybutane-1,2,3-tricarboxylate <=> (Z)-But-2-ene-1,2,3-tricarboxylate + H2O (R04425, EC 4.2.1.99). Catalysed by aconitate hydratase A / 2-methylisocitrate dehydratase: Deipe_3364.
(2S,3R)-3-Hydroxybutane-1,2,3-tricarboxylate <=> Succinate. (2S,3R)-3-Hydroxybutane-1,2,3-tricarboxylate <=> Pyruvate + Succinate (R00409, EC 4.1.3.30). Catalysed by isocitrate/methylisocitrate lyase: Deipe_3215.
Propanoyl-CoA <=> Propionyladenylate. Propionyladenylate + CoA <=> AMP + Propanoyl-CoA (R00926, EC 6.2.1.1). Catalysed by acetyl-CoA synthetase: Deipe_0947.
Propionyladenylate <=> Propanoate. ATP + Propanoate <=> Diphosphate + Propionyladenylate (R01354, EC 6.2.1.1). Catalysed by acetyl-CoA synthetase: Deipe_0947.
Enzyme N6-(S-propyldihydrolipoyl)lysine => Enzyme N6-(dihydrolipoyl)lysine + Propanoyl-CoA. Propanoyl-CoA + Enzyme N6-(dihydrolipoyl)lysine <=> CoA + Enzyme N6-(S-propyldihydrolipoyl)lysine (R10998, EC 2.3.1.168). Catalysed by 2-oxoisovalerate dehydrogenase E2 component (dihydrolipoyl transacylase): Deipe_1178.
Enzyme N6-(dihydrolipoyl)lysine => Enzyme N6-(lipoyl)lysine. Enzyme N6-(dihydrolipoyl)lysine + NAD+ <=> Enzyme N6-(lipoyl)lysine + NADH + H+ (R07618, EC 1.8.1.4). Catalysed by dihydrolipoyl dehydrogenase: Deipe_0915, Deipe_1175.
beta-Alanine <=> 3-Oxopropanoate. beta-Alanine + 2-Oxoglutarate <=> 3-Oxopropanoate + L-Glutamate (R00908, EC 2.6.1.19). Catalysed by 4-aminobutyrate aminotransferase: Deipe_3653.
Acetyl-CoA => Malonyl-CoA. ATP + Acetyl-CoA + HCO3- <=> ADP + Orthophosphate + Malonyl-CoA (R00742, EC 6.4.1.2). Catalysed by acetyl-CoA carboxylase, biotin carboxylase subunit: Deipe_0163.
